Lipid metabolism > glycerolipid biosynthesis > cardiolipin > cardiolipin deacylase
Medicago truncatula, MapMan bin assignment (PLAZA 5.0)

Identifier: 5.2.8.2
Parent bin: Lipid metabolism > glycerolipid biosynthesis > cardiolipin

Genes assigned to this bin (2):
- Medtr1g023340
- Medtr3g113160
